Pathway: Arginine biosynthesis - Exiguobacterium profundum
KEGG pathway epf00220
Organism: Exiguobacterium profundum (Prokaryotes > Bacteria > Bacilli > Exiguobacterium)
Genes are placed on KEGG's reference pathway by orthology. The organism may not use every step.
Class: Metabolism > Amino acid metabolism

Arginine biosynthesis, ornithine => arginine (module M00844, complete in this genome):
(1) Carbamoyl phosphate + L-Ornithine => L-Citrulline. Carbamoyl phosphate + L-Ornithine <=> Orthophosphate + L-Citrulline (R01398, EC 2.1.3.3). Catalysed by ornithine carbamoyltransferase: argF (OE059_01450).
(2) L-Citrulline + L-Aspartate => N-(L-Arginino)succinate. ATP + L-Citrulline + L-Aspartate <=> AMP + Diphosphate + N-(L-Arginino)succinate (R01954, EC 6.3.4.5). Catalysed by argininosuccinate synthase: OE059_06990.
(3) N-(L-Arginino)succinate => L-Arginine + Fumarate. N-(L-Arginino)succinate <=> Fumarate + L-Arginine (R01086, EC 4.3.2.1). Catalysed by argininosuccinate lyase: argH (OE059_06985).

Ornithine-ammonia cycle (module M00978, partly present):
(1) Ammonia => L-Glutamine. ATP + L-Glutamate + Ammonia <=> ADP + Orthophosphate + L-Glutamine (R00253, EC 6.3.1.2). Catalysed by glutamine synthetase: glnA (OE059_06785), OE059_07385.
(2) L-Glutamine => Carbamoyl phosphate. 2 ATP + L-Glutamine + HCO3- + H2O <=> 2 ADP + Orthophosphate + L-Glutamate + Carbamoyl phosphate (R00575, EC 6.3.5.5). Catalysed by carbamoyl-phosphate synthase large subunit: carB (OE059_09360); carbamoyl-phosphate synthase small subunit: OE059_09365.
(3) Carbamoyl phosphate => L-Citrulline. Reaction R01398 (argF), as in step 1 of module M00844.
(4) L-Citrulline => N-(L-Arginino)succinate. Reaction R01954 (OE059_06990), as in step 2 of module M00844.
(5) N-(L-Arginino)succinate => L-Arginine. Reaction R01086 (argH), as in step 3 of module M00844.
(6) L-Arginine => CO2 + Ammonia. Reaction R13308. No gene is listed for this step.

Further reactions:
- L-Arginine => L-Ornithine + Urea. L-Arginine + H2O <=> L-Ornithine + Urea (R00551, EC 3.5.3.1). Catalysed by arginase: rocF (OE059_00885).
- L-Glutamate <=> Ammonia. L-Glutamate + NAD+ + H2O <=> 2-Oxoglutarate + Ammonia + NADH + H+ (R00243, EC 1.4.1.2). Catalysed by glutamate dehydrogenase: OE059_08730.
- Ammonia <=> Carbamoyl phosphate. ATP + Ammonia + HCO3- <=> ADP + Carbamoyl phosphate + H2O (R00150, EC 2.7.2.2). Catalysed by carbamate kinase: arcC (OE059_01460).
- L-Arginine <=> L-Citrulline. L-Arginine + H2O <=> L-Citrulline + Ammonia (R00552, EC 3.5.3.6). Catalysed by arginine deiminase: arcA (OE059_01445).
- L-Arginine <=> L-Citrulline. 2 L-Arginine + 3 Reduced flavodoxin + 4 Oxygen <=> 2 L-Citrulline + 2 Nitric oxide + 3 Oxidized flavodoxin + 4 H2O (R11711, EC 1.14.14.47). Catalysed by nitric-oxide synthase, bacterial: OE059_03540.
- L-Glutamine => Ammonia. L-Glutamine + H2O <=> L-Glutamate + Ammonia (R00256, EC 3.5.1.2, 6.3.5.5). Catalysed by glutaminase: glsA (OE059_12505); carbamoyl-phosphate synthase large subunit: carB; carbamoyl-phosphate synthase small subunit: OE059_09365; phosphoribosylformylglycinamidine synthase subunit PurQ / glutaminase: purQ (OE059_12625).
- 2-Oxoglutarate => L-Glutamate. L-Aspartate + 2-Oxoglutarate <=> Oxaloacetate + L-Glutamate (R00355, EC 2.6.1.1). Catalysed by aspartate aminotransferase: OE059_08525.

Modules complete in this genome:
- Arginine biosynthesis, ornithine => arginine (M00844)
